A KEGG organism pathway
Organism: Methylococcus geothermalis (Prokaryotes > Bacteria > other Gammaproteobacteria > Methylococcus)
Projected from a reference pathway through KEGG orthologs, so not all of it need apply to this organism.

[Reaction sequence 1]
Step 1: Phosphoenolpyruvate + D-Erythrose 4-phosphate => 2-Dehydro-3-deoxy-D-arabino-heptonate 7-phosphate. Phosphoenolpyruvate + D-Erythrose 4-phosphate + H2O <=> 2-Dehydro-3-deoxy-D-arabino-heptonate 7-phosphate + Orthophosphate (R01826, EC 2.5.1.54). Catalysed by 3-deoxy-7-phosphoheptulonate synthase: aroG (GNH96_12595).
Step 2: 2-Dehydro-3-deoxy-D-arabino-heptonate 7-phosphate => 3-Dehydroquinate. 2-Dehydro-3-deoxy-D-arabino-heptonate 7-phosphate <=> 3-Dehydroquinate + Orthophosphate (R03083, EC 4.2.3.4). Catalysed by 3-dehydroquinate synthase: aroB (GNH96_01720).
Step 3: 3-Dehydroquinate <=> 3-Dehydroshikimate. 3-Dehydroquinate <=> 3-Dehydroshikimate + H2O (R03084, EC 4.2.1.10). Catalysed by 3-dehydroquinate dehydratase II: aroQ (GNH96_12780).
Step 4: 3-Dehydroshikimate <=> Shikimate. Shikimate + NADP+ <=> 3-Dehydroshikimate + NADPH + H+ (R02413, EC 1.1.1.25). Catalysed by shikimate dehydrogenase: aroE (GNH96_00575).
Step 5: Shikimate => Shikimate 3-phosphate. ATP + Shikimate <=> ADP + Shikimate 3-phosphate (R02412, EC 2.7.1.71). Catalysed by shikimate kinase: aroK (GNH96_01725).
Step 6: Shikimate 3-phosphate <=> 5-O-(1-Carboxyvinyl)-3-phosphoshikimate. Phosphoenolpyruvate + Shikimate 3-phosphate <=> Orthophosphate + 5-O-(1-Carboxyvinyl)-3-phosphoshikimate (R03460, EC 2.5.1.19). Catalysed by 3-phosphoshikimate 1-carboxyvinyltransferase: aroA (GNH96_10585).
Step 7: 5-O-(1-Carboxyvinyl)-3-phosphoshikimate => Chorismate. 5-O-(1-Carboxyvinyl)-3-phosphoshikimate <=> Chorismate + Orthophosphate (R01714, EC 4.2.3.5). Catalysed by chorismate synthase: aroC (GNH96_14825).

[Reaction sequence 2]
Step 1: Chorismate => Anthranilate. Chorismate + Ammonia <=> Anthranilate + Pyruvate + H2O (R00985, EC 4.1.3.27). Catalysed by anthranilate synthase component I: GNH96_05080; anthranilate synthase component II: GNH96_05075. Alternatively: Chorismate + L-Glutamine <=> Anthranilate + Pyruvate + L-Glutamate (R00986, EC 4.1.3.27). Catalysed by anthranilate synthase component I: GNH96_05080; anthranilate synthase component II: GNH96_05075.
Step 2: Anthranilate <=> N-(5-Phospho-D-ribosyl)anthranilate. N-(5-Phospho-D-ribosyl)anthranilate + Diphosphate <=> Anthranilate + 5-Phospho-alpha-D-ribose 1-diphosphate (R01073, EC 2.4.2.18). Catalysed by anthranilate phosphoribosyltransferase: trpD (GNH96_05070).
Step 3: N-(5-Phospho-D-ribosyl)anthranilate <=> 1-(2-Carboxyphenylamino)-1-deoxy-D-ribulose 5-phosphate (R03509, EC 5.3.1.24). Catalysed by phosphoribosylanthranilate isomerase: GNH96_05445.
Step 4: 1-(2-Carboxyphenylamino)-1-deoxy-D-ribulose 5-phosphate <=> Indoleglycerol phosphate. 1-(2-Carboxyphenylamino)-1-deoxy-D-ribulose 5-phosphate <=> Indoleglycerol phosphate + CO2 + H2O (R03508, EC 4.1.1.48). Catalysed by indole-3-glycerol phosphate synthase: trpC (GNH96_05065).
Step 5: Indoleglycerol phosphate <=> L-Tryptophan. L-Serine + Indoleglycerol phosphate <=> L-Tryptophan + D-Glyceraldehyde 3-phosphate + H2O (R02722, EC 4.2.1.20). Catalysed by tryptophan synthase alpha chain: GNH96_05455; tryptophan synthase beta chain: trpB (GNH96_05450).

[Reaction sequence 3]
Step 1: Chorismate <=> Prephenate (R01715, EC 5.4.99.5). Catalysed by chorismate mutase / prephenate dehydratase: pheA (GNH96_10600).
Step 2: Prephenate <=> 3-(4-Hydroxyphenyl)pyruvate. Prephenate + NAD+ <=> 3-(4-Hydroxyphenyl)pyruvate + CO2 + NADH + H+ (R01728, EC 1.3.1.12). Catalysed by prephenate dehydrogenase: GNH96_10590.
Step 3: 3-(4-Hydroxyphenyl)pyruvate <=> L-Tyrosine. L-Tyrosine + 2-Oxoglutarate <=> 3-(4-Hydroxyphenyl)pyruvate + L-Glutamate (R00734, EC 2.6.1.1, 2.6.1.9). Catalysed by aspartate aminotransferase: GNH96_06370; histidinol-phosphate aminotransferase: GNH96_10595, GNH96_12435.

[Further reactions]
Prephenate => Phenylpyruvate. Prephenate <=> Phenylpyruvate + H2O + CO2 (R01373, EC 4.2.1.51). Catalysed by chorismate mutase / prephenate dehydratase: pheA.
Phenylpyruvate <=> L-Phenylalanine. L-Phenylalanine + 2-Oxoglutarate <=> Phenylpyruvate + L-Glutamate (R00694, EC 2.6.1.1, 2.6.1.9). Catalysed by aspartate aminotransferase: GNH96_06370; histidinol-phosphate aminotransferase: GNH96_10595, GNH96_12435.
L-Arogenate => L-Phenylalanine. L-Arogenate <=> L-Phenylalanine + H2O + CO2 (R00691, EC 4.2.1.51). Catalysed by chorismate mutase / prephenate dehydratase: pheA.
Chorismate => 3-Hydroxybenzoate. Chorismate <=> 3-Hydroxybenzoate + Pyruvate (R10597, EC 4.1.3.45). Catalysed by chorismate lyase / 3-hydroxybenzoate synthase: GNH96_09190.
Indoleglycerol phosphate <=> Indole. Indoleglycerol phosphate <=> Indole + D-Glyceraldehyde 3-phosphate (R02340, EC 4.2.1.20). Catalysed by tryptophan synthase alpha chain: GNH96_05455; tryptophan synthase beta chain: trpB.
Indole => L-Tryptophan. L-Serine + Indole <=> L-Tryptophan + H2O (R00674, EC 4.2.1.20). Catalysed by tryptophan synthase alpha chain: GNH96_05455; tryptophan synthase beta chain: trpB.

[Compounds on the reference map, across all species]
Phosphoenolpyruvate; L-Tryptophan; L-Phenylalanine; L-Tyrosine; Anthranilate; 5-Phospho-alpha-D-ribose 1-diphosphate; Phenylpyruvate; 3,4-Dihydroxybenzoate; Chorismate; Prephenate; D-Erythrose 4-phosphate; Quinate; D-Fructose 1,6-bisphosphate; L-Aspartate 4-semialdehyde; Indole; Shikimate; 3-Hydroxybenzoate; L-Arogenate; 3-Dehydroquinate; D-Fructose 1-phosphate; 3-(4-Hydroxyphenyl)pyruvate; 5-O-(1-Carboxyvinyl)-3-phosphoshikimate; 1-(2-Carboxyphenylamino)-1-deoxy-D-ribulose 5-phosphate; 3-Dehydroshikimate; Shikimate 3-phosphate; Indoleglycerol phosphate; N-(5-Phospho-D-ribosyl)anthranilate; 2-Dehydro-3-deoxy-D-arabino-heptonate 7-phosphate; 6-Deoxy-5-ketofructose 1-phosphate; 2-Amino-3,7-dideoxy-D-threo-hept-6-ulosonic acid; L-Homophenylalanine; 2-Oxo-4-phenylbutyric acid; 2-Benzylmalic acid; 3-Benzylmalic acid; (4R,5R)-4,5-Dihydroxycyclohexa-1(6),2-diene-1-carboxylate

This pathway is Phenylalanine, tyrosine and tryptophan biosynthesis - Methylococcus geothermalis.
KEGG pathway metu00400
Class: Metabolism > Amino acid metabolism

[Modules complete in this genome]
Shikimate pathway, phosphoenolpyruvate + erythrose-4P => chorismate (M00022)
Tryptophan biosynthesis, chorismate => tryptophan (M00023)

[Related pathways]
Glycolysis / Gluconeogenesis; Pentose phosphate pathway; Ubiquinone and other terpenoid-quinone biosynthesis; Tyrosine metabolism; Phenylalanine metabolism; Benzoate degradation; Tryptophan metabolism; Carbon fixation by Calvin cycle; Folate biosynthesis
